Folate biosynthesis in Cysteiniphilum QT6929

Genome GCF_030035755.1 (Gammaproteobacteria); 7 of 9 orthologous groups present.

- FolE, GTP cyclohydrolase I (COG0302; EC 3.5.4.16): NYP54_RS01625 (WP_283157500.1, 191 aa)
  GTP + H2O = 7,8-dihydroneopterin 3'-triphosphate + formate + H(+)
- NIF3, GTP cyclohydrolase II (COG0327; EC 3.5.4.16): NYP54_RS10745 (WP_283157536.1, 249 aa)
  GTP + H2O = 7,8-dihydroneopterin 3'-triphosphate + formate + H(+)
- FolB, Dihydroneopterin aldolase (COG1539; EC 4.1.2.25): NYP54_RS10645 (WP_283156482.1, 121 aa)
  7,8-dihydroneopterin = 6-hydroxymethyl-7,8-dihydropterin + glycolaldehyde
- FolK, 7,8-dihydro-6-hydroxymethylpterin-pyrophosphokinase (COG0801; EC 2.7.6.3): NYP54_RS10650 (WP_283156483.1, 435 aa)
  6-hydroxymethyl-7,8-dihydropterin + ATP = (7,8-dihydropterin-6-yl)methyl diphosphate + AMP + H(+)
- FolP, Dihydropteroate synthase (COG0294; EC 2.5.1.15): NYP54_RS10650 (WP_283156483.1, 435 aa)
  (7,8-dihydropterin-6-yl)methyl diphosphate + 4-aminobenzoate = 7,8-dihydropteroate + diphosphate
- FolC, Folylpolyglutamate synthase/Dihydrofolate synthase (COG0285; EC 6.3.2.12;EC 6.3.2.17): NYP54_RS10275 (WP_283156427.1, 406 aa)
  7,8-dihydropteroate + L-glutamate + ATP = 7,8-dihydrofolate + ADP + phosphate + H(+); (6S)-5,6,7,8-tetrahydrofolyl-(gamma-L-Glu)(n) + L-glutamate + ATP = (6S)-5,6,7,8-tetrahydrofolyl-(gamma-L-Glu)(n+1) + ADP + phosphate + H(+)
- FolA, Dihydrofolate reductase (COG0262; EC 1.5.1.3): NYP54_RS05025 (WP_283157424.1, 162 aa), NYP54_RS06255 (WP_283155786.1, 179 aa)
  (6S)-5,6,7,8-tetrahydrofolate + NADP(+) = 7,8-dihydrofolate + NADPH + H(+)
Not found in this genome: FolE2 (COG1469), PhoA (COG1785)
